Lipid metabolism > lipid trafficking > endoplasmic reticulum-plastid lipid transfer > phospholipid transverse translocation > ALA-ALIS flippase complex > regulatory component ALIS
Carpinus fangiana, MapMan bin assignment (PLAZA 5.0)

Identifier: 5.8.2.1.1.2
Parent bin: Lipid metabolism > lipid trafficking > endoplasmic reticulum-plastid lipid transfer > phospholipid transverse translocation > ALA-ALIS flippase complex

Genes assigned to this bin (3):
- Cfa000911
- Cfa007747
- Cfa019372
